A KEGG organism pathway
Organism: Helianthus annuus (common sunflower) (Eukaryotes > Plants > Eudicots > Daisy family)
Derived from the reference map by orthology, which does not show that the pathway is active here.

Reaction sequence 1:
(1) Pimeloyl-[acyl-carrier protein] => 8-Amino-7-oxononanoate. Pimeloyl-[acyl-carrier protein] + L-Alanine <=> 8-Amino-7-oxononanoate + Acyl-carrier protein + CO2 (R10124, EC 2.3.1.47). Catalysed by 8-amino-7-oxononanoate synthase: 110912134.
(2) New starting compound: Pimeloyl-CoA => 8-Amino-7-oxononanoate. Pimeloyl-CoA + L-Alanine <=> 8-Amino-7-oxononanoate + CoA + CO2 (R03210, EC 2.3.1.47). Catalysed by 8-amino-7-oxononanoate synthase: 110912134.
(3) 8-Amino-7-oxononanoate => 7,8-Diaminononanoate. S-Adenosyl-L-methionine + 8-Amino-7-oxononanoate <=> S-Adenosyl-4-methylthio-2-oxobutanoate + 7,8-Diaminononanoate (R03231, EC 2.6.1.62). Catalysed by bifunctional dethiobiotin synthetase / spermidine---8-amino-7-oxononanoate transaminase: 110929120.
(4) 7,8-Diaminononanoate => Dethiobiotin. ATP + 7,8-Diaminononanoate + CO2 <=> ADP + Orthophosphate + Dethiobiotin (R03182, EC 6.3.3.3). Catalysed by bifunctional dethiobiotin synthetase / spermidine---8-amino-7-oxononanoate transaminase: 110929120.
(5) Dethiobiotin => Biotin. Dethiobiotin + Sulfur donor + 2 S-Adenosyl-L-methionine + 2 e- + 2 H+ <=> Biotin + 2 L-Methionine + 2 5'-Deoxyadenosine (R01078, EC 2.8.1.6). Catalysed by biotin synthase: 110908509.

Reaction sequence 2 (genes listed for only part of it):
(1) Malonyl-[acyl-carrier protein] => Malonyl-[acp] methyl ester. Reaction R09543. No gene is listed for this step.
(2) Malonyl-[acp] methyl ester => 3-Ketoglutaryl-[acp] methyl ester. Malonyl-[acp] methyl ester + Malonyl-[acyl-carrier protein] <=> 3-Ketoglutaryl-[acp] methyl ester + CO2 + Acyl-carrier protein (R10115, EC 2.3.1.179). Catalysed by 3-oxoacyl-[acyl-carrier-protein] synthase II: 110865447, 110869586, 110875874, 110876113, 110877021, 110899519, 110913067, 110918696, 110923177, 110925958, 110937383.
(3) 3-Ketoglutaryl-[acp] methyl ester => 3-Hydroxyglutaryl-[acp] methyl ester. 3-Ketoglutaryl-[acp] methyl ester + NADPH + H+ <=> 3-Hydroxyglutaryl-[acp] methyl ester + NADP+ (R10116, EC 1.1.1.100). Catalysed by 3-oxoacyl-[acyl-carrier protein] reductase: 110886898, 110898165, 110926202, 110926207, 110926295.
(4) 3-Hydroxyglutaryl-[acp] methyl ester => Enoylglutaryl-[acp] methyl ester. 3-Hydroxyglutaryl-[acp] methyl ester <=> Enoylglutaryl-[acp] methyl ester + H2O (R10117, EC 4.2.1.59). Catalysed by 3-hydroxyacyl-[acyl-carrier-protein] dehydratase: 110885197, 110928978.
(5) Enoylglutaryl-[acp] methyl ester => Glutaryl-[acp] methyl ester. Enoylglutaryl-[acp] methyl ester + NADPH + H+ <=> Glutaryl-[acp] methyl ester + NADP+ (R10118, EC 1.3.1.10). Catalysed by enoyl-[acyl-carrier protein] reductase I: 110918310, 110920857, 110927155.
(6) Glutaryl-[acp] methyl ester => 3-Ketopimeloyl-[acp] methyl ester. Glutaryl-[acp] methyl ester + Malonyl-[acyl-carrier protein] <=> 3-Ketopimeloyl-[acp] methyl ester + CO2 + Acyl-carrier protein (R10119, EC 2.3.1.179). Catalysed by 3-oxoacyl-[acyl-carrier-protein] synthase II: 110865447, 110869586, 110875874, 110876113, 110877021, 110899519, 110913067, 110918696, 110923177, 110925958, 110937383.
(7) 3-Ketopimeloyl-[acp] methyl ester => 3-Hydroxypimeloyl-[acp] methyl ester. 3-Ketopimeloyl-[acp] methyl ester + NADPH + H+ <=> 3-Hydroxypimeloyl-[acp] methyl ester + NADP+ (R10120, EC 1.1.1.100). Catalysed by 3-oxoacyl-[acyl-carrier protein] reductase: 110886898, 110898165, 110926202, 110926207, 110926295.
(8) 3-Hydroxypimeloyl-[acp] methyl ester => Enoylpimeloyl-[acp] methyl ester. 3-Hydroxypimeloyl-[acp] methyl ester <=> Enoylpimeloyl-[acp] methyl ester + H2O (R10121, EC 4.2.1.59). Catalysed by 3-hydroxyacyl-[acyl-carrier-protein] dehydratase: 110885197, 110928978.
(9) Enoylpimeloyl-[acp] methyl ester => Pimeloyl-[acyl-carrier protein] methyl ester. Enoylpimeloyl-[acp] methyl ester + NADPH + H+ <=> Pimeloyl-[acyl-carrier protein] methyl ester + NADP+ (R10122, EC 1.3.1.10). Catalysed by enoyl-[acyl-carrier protein] reductase I: 110918310, 110920857, 110927155.
(10) Pimeloyl-[acyl-carrier protein] methyl ester => Pimeloyl-[acyl-carrier protein]. Reaction R09725. No gene is listed for this step.

Further reactions:
* 8-Amino-7-(carboxyamino)nonanoate => Dethiobiotin. 8-Amino-7-(carboxyamino)nonanoate + ATP <=> Dethiobiotin + ADP + Orthophosphate (R12934, EC 6.3.3.3). Catalysed by bifunctional dethiobiotin synthetase / spermidine---8-amino-7-oxononanoate transaminase: 110929120.
* 8-Amino-7-oxononanoate => 7,8-Diaminononanoate. Spermidine + 8-Amino-7-oxononanoate <=> N-(3-Aminopropyl)-4-aminobutanal + 7,8-Diaminononanoate (R13517, EC 2.6.1.127). Catalysed by bifunctional dethiobiotin synthetase / spermidine---8-amino-7-oxononanoate transaminase: 110929120.
* Biotin => Biotinyl-5'-AMP. ATP + Biotin <=> Diphosphate + Biotinyl-5'-AMP (R01074, EC 6.3.4.10, 6.3.4.11, 6.3.4.15, 6.3.4.9). Catalysed by biotin---protein ligase: 110865661.
* Biotinyl-5'-AMP => Holo-[carboxylase]. Biotinyl-5'-AMP + Apo-[carboxylase] <=> AMP + Holo-[carboxylase] (R05145, EC 6.3.4.10, 6.3.4.11, 6.3.4.15, 6.3.4.9). Catalysed by biotin---protein ligase: 110865661.

This pathway is Biotin metabolism - Helianthus annuus (common sunflower).
KEGG pathway han00780
Class: Metabolism > Metabolism of cofactors and vitamins

Modules complete in this genome:
* Biotin biosynthesis, pimeloyl-ACP/CoA => biotin (M00123)
